Organism: Comamonas serinivorans. Proteins placed by automatic annotation (unreviewed entries).

Sub-pathway: (S)-malate from isocitrate
Step 2 of 2: malate synthase (EC 2.3.3.9). Genes: glcB (CCO03_01190, A0A1Y0EJ41)
  glyoxylate + acetyl-CoA + H2O = (S)-malate + CoA + H(+) [RHEA:18181]

Pathway: glyoxylate cycle (carbohydrate metabolism) in Comamonas serinivorans.
